beta-Lactam resistance - Sinorhizobium sp. CCBAU 05631
KEGG pathway sino01501
Organism: Sinorhizobium sp. CCBAU 05631 (Prokaryotes > Bacteria > Alphaproteobacteria > Sinorhizobium)
Genes are placed on KEGG's reference pathway by orthology. The organism may not use every step.
Class: Human Diseases > Drug resistance: antimicrobial

## Interactions and regulation (reference wiring, genes placed by orthology)
* Key: -> activation, -| inhibition, => induced expression, =| repressed expression, --- binding, -+- dissociation, ..> indirect effect, -/- lost interaction, ... state change.
* SS05631_c39530 [nalD] =| SS05631_c39550 [acrA]; SS05631_c39540 [acrB]
* SS05631_c36730 [ampC] -| beta-Lactam antibiotics
* beta-Lactam antibiotics -| SS05631_c07470 [mrcA] group (SS05631_c07470 [mrcA], SS05631_c39390 [mrcA], SS05631_c10900 [mrcA], SS05631_c02110 [mrcA]); SS05631_c22540 [ftsI]; the complex of SS05631_c39540 [acrB] + SS05631_c39550 [acrA] + SS05631_c12970 [tolC]
* beta-Lactam antibiotics -> SS05631_b58220 [oppA] group (SS05631_b58220 [oppA], SS05631_b58210 [oppB], SS05631_b58200 [oppC], SS05631_b58190 [oppF]) (indirect effect)
* SS05631_b58220 [oppA] group -> SS05631_c13090 [nagZ]/SS05631_c35410 [nagZ] (indirect effect)
* SS05631_c07140 [penP] -| beta-Lactam antibiotics

## Genes
* SS05631_c13090: Beta N-acetyl-glucosaminidase [K01207; EC 3.2.1.52]
* SS05631_c35410: Beta-hexosaminidase [K01207; EC 3.2.1.52]
* SS05631_c36730: Beta-lactamase [K01467; EC 3.5.2.6]
* SS05631_b58220: Oligopeptide ABC transporter, periplasmic oligopeptide-binding protein OppA [K15580]
* SS05631_b58210: Oligopeptide transport system permease protein OppB [K15581]
* SS05631_b58200: Oligopeptide transport system permease protein OppC [K15582]
* SS05631_b58190: Oligopeptide transport system permease protein OppB [K10823]
* SS05631_c07140: Beta-lactamase [K17836; EC 3.5.2.6]
* SS05631_c39530: Transcription repressor of multidrug efflux pump acrAB operon, TetR (AcrR) family [K18135]
* SS05631_c39550: RND efflux system, membrane fusion protein CmeA [K03585]
* SS05631_c39540: RND efflux system, inner membrane transporter CmeB [K18138]
* SS05631_c12970: Type I secretion outer membrane protein, TolC precursor [K12340]
* SS05631_c07470: Multimodular transpeptidase-transglycosylase [K05366; EC 2.4.99.28, 3.4.16.4]
* SS05631_c39390: Multimodular transpeptidase-transglycosylase [K05366; EC 2.4.99.28, 3.4.16.4]
* SS05631_c10900: Multimodular transpeptidase-transglycosylase [K05366; EC 2.4.99.28, 3.4.16.4]
* SS05631_c02110: Multimodular transpeptidase-transglycosylase [K05366; EC 2.4.99.28, 3.4.16.4]
* SS05631_c22540: Cell division protein FtsI [Peptidoglycan synthetase] [K03587; EC 3.4.16.4]
